Organism: Setaria viridis
Source: PlantRegMap
Method: promoter scan with the factor's binding motif, no further support

Genes with the motif in their promoter (126):
Sevir.3G280500, Sevir.3G096200, Sevir.1G363800, Sevir.2G138900, Sevir.9G375300, Sevir.9G267000, Sevir.1G075700, Sevir.4G112800, Sevir.9G068000, Sevir.3G067500, Sevir.8G209900, Sevir.2G041300, Sevir.8G082500, Sevir.8G149200, Sevir.3G248400, Sevir.1G333400, Sevir.3G353600, Sevir.9G178300, Sevir.7G216800, Sevir.7G188500, Sevir.5G141700, Sevir.2G175500, Sevir.1G265900, Sevir.3G360900, Sevir.1G323800,
Sevir.4G024100, Sevir.1G297000, Sevir.7G245400, Sevir.1G064400, Sevir.4G048300, Sevir.7G130200, Sevir.1G336600, Sevir.9G111600, Sevir.3G286500, Sevir.6G185500, Sevir.2G322500, Sevir.1G021300, Sevir.9G157700, Sevir.1G230100, Sevir.1G245900, Sevir.5G316600, Sevir.3G054700, Sevir.9G188600, Sevir.9G097200, Sevir.9G568700, Sevir.5G384700, Sevir.6G129900, Sevir.4G292800, Sevir.3G350500, Sevir.4G167100,
Sevir.3G371800, Sevir.9G035500, Sevir.3G058500, Sevir.5G022700, Sevir.9G514700, Sevir.5G405900, Sevir.5G043800, Sevir.3G103700, Sevir.5G169500, Sevir.3G132000, Sevir.2G082200, Sevir.3G058400, Sevir.5G285600, Sevir.7G312200, Sevir.2G303200, Sevir.9G577000, Sevir.7G253500, Sevir.2G448600, Sevir.4G131500, Sevir.2G320900, Sevir.9G404900, Sevir.8G069800, Sevir.1G193800, Sevir.4G220000, Sevir.5G089700,
Sevir.2G064800, Sevir.8G115700, Sevir.9G191700, Sevir.1G346600, Sevir.2G066900, Sevir.5G129900, Sevir.4G289900, Sevir.7G260700, Sevir.5G436800, Sevir.4G077700, Sevir.1G357900, Sevir.2G278900, Sevir.2G044800, Sevir.1G140400, Sevir.9G344100, Sevir.1G236200, Sevir.9G523100, Sevir.1G172600, Sevir.6G138700, Sevir.6G016900, Sevir.1G154100, Sevir.8G181500, Sevir.3G298700, Sevir.9G554400, Sevir.5G467700,
Sevir.7G143400, Sevir.4G133900, Sevir.3G096300, Sevir.2G065200, Sevir.3G400200, Sevir.5G138900, Sevir.9G321800, Sevir.1G018600, Sevir.2G374700, Sevir.3G407400, Sevir.2G166400, Sevir.8G219600, Sevir.8G145200, Sevir.3G272000, Sevir.6G078200, Sevir.3G150900, Sevir.7G231500, Sevir.2G185500, Sevir.2G296800, Sevir.4G199500, Sevir.7G045900, Sevir.1G196300, Sevir.4G107500, Sevir.9G396400, Sevir.8G028000,
Sevir.9G139200

Regulon: Sevir.9G022400 targets
